Target: Il17d
Organism: Mus musculus (translated from human by orthology)
Identifier: A0A0B4J1G4

Regulation collected from pathway and interaction resources:
1. Myc (Myc proto-oncogene protein) activates Il17d [SPIKE; PMID 17093053]
2. Signalling regulators without a cited paper, each activates Il17d: Irf1, Irf6 [Wang]
3. Ar (Androgen receptor) regulates transcription of Il17d [HTRIdb; PMID 20610535]
4. Transcription factors without a cited paper, each regulates transcription of Il17d: Stat1 [KEGG, PAZAR, DoRothEA confidence A]
5. Binding partners, no direction known: Nfatc1 [KEGG]